# Apoptosis - multiple species - Mandrillus leucophaeus (drill)
KEGG pathway mleu04215
Organism: Mandrillus leucophaeus (drill) (Eukaryotes > Animals > Mammals > Primates)
Derived from the reference map by orthology, which does not show that the pathway is active here.
Class: Cellular Processes > Cell growth and death

Interactions and regulation (reference wiring, genes placed by orthology)
* TNFRSF1A activates 105544509 [FADD]/105544531 [FADD].
* 105544509 [FADD]/105544531 [FADD] activates CASP8.
* CASP8 activates CASP7.
* BID group (BID, BCL2L11, PMAIP1, BBC3) inhibits BCL2/BCL2L1.
* BCL2/BCL2L1 inhibits BAX and BAK1.
* DIABLO inhibits BIRC3 group (BIRC3, BIRC2, XIAP, BIRC5, 105537660 [BIRC5]).
* BIRC3 group inhibits CASP9, CASP7 and CASP3/105552669 [CASP3].
* CASP9 activates CASP7 and CASP3/105552669 [CASP3].
* HTRA2 inhibits BIRC3 group.
* SEPTIN4/105539083 [SEPT4] inhibits BIRC3 group.
* 105533249 [CYC] group (105533249 [CYC], 105549520 [CYC], 105553485 [CYC], 105553918 [CYC]) activates APAF1.
* APAF1 activates CASP9.
* MAPK9/MAPK8/MAPK10 indirectly activates APAF1.
* BIRC7 inhibits CASP7.
* NGFR activates 105544509 [FADD]/105544531 [FADD].
* BCL2L1 inhibits BAK1.

Genes
* APAF1 (105548296): apoptotic protease-activating factor 1 isoform X1 [K02084]
* BAX (105539167): apoptosis regulator BAX isoform X1 [K02159]
* BCL2 (105535165): apoptosis regulator Bcl-2 isoform X1 [K02161]
* 105552669: caspase 3 [K02187; EC 3.4.22.56]
* CASP3 (105553959): caspase-3 [K02187; EC 3.4.22.56]
* 105544509: FAS-associated death domain protein [K02373]
* 105544531: FAS-associated death domain protein [K02373]
* BOK (105551233): Bcl-2-related ovarian killer protein [K02561]
* NGFR (105553281): tumor necrosis factor receptor superfamily member 16 isoform X1 [K02583]
* TNFRSF1A (105541778): tumor necrosis factor receptor superfamily member 1A [K03158]
* CASP7 (105530140): caspase 7 [K04397; EC 3.4.22.60]
* CASP8 (105535422): caspase-8 isoform X1 [K04398; EC 3.4.22.61]
* CASP9 (105549432): caspase-9 isoform X1 [K04399; EC 3.4.22.62]
* MAPK9 (105537274): mitogen-activated protein kinase 9 isoform X1 [K04440; EC 2.7.11.24]
* MAPK8 (105547365): mitogen-activated protein kinase 8 [K04440; EC 2.7.11.24]
* MAPK10 (105554734): mitogen-activated protein kinase 10 isoform X1 [K04440; EC 2.7.11.24]
* BCL2L1 (105539496): bcl-2-like protein 1 isoform X1 [K04570]
* XIAP (105554881): E3 ubiquitin-protein ligase XIAP [K04725; EC 2.3.2.27]
* BID (105542917): BH3-interacting domain death agonist isoform X1 [K04726]
* BECN2 (105546749): beclin-2 [K08334]
* BECN1 (105552939): beclin-1 [K08334]
* HTRA2 (105540209): HtrA serine peptidase 2 [K08669; EC 3.4.21.108]
* 105537660: baculoviral IAP repeat-containing protein 5-like isoform X1 [K08731]
* BIRC5 (105545796): baculoviral IAP repeat-containing protein 5 isoform X1 [K08731]
* 105533249: cytochrome c-like [K08738]
* 105549520: cytochrome c-like [K08738]
* 105553485: cytochrome c [K08738]
* 105553918: cytochrome c-like [K08738]
* PMAIP1 (105553919): phorbol-12-myristate-13-acetate-induced protein 1 [K10131]
* BBC3 (105531978): bcl-2-binding component 3 [K10132]
* DIABLO (105527970): diablo homolog, mitochondrial isoform X1 [K10522]
* BIRC6 (105542630): baculoviral IAP repeat-containing protein 6 [K10586; EC 2.3.2.23]
* BAK1 (105544178): bcl-2 homologous antagonist/killer isoform X1 [K14021]
* BIRC3 (105542732): baculoviral IAP repeat-containing protein 3 [K16060]
* BIRC2 (105542734): baculoviral IAP repeat-containing protein 2 isoform X1 [K16060]
* BIRC7 (105548390): baculoviral IAP repeat-containing protein 7 [K16061]
* BCL2L11 (105540034): bcl-2-like protein 11 isoform X1 [K16341]
* SEPTIN4 (105539081): septin-4 isoform X1 [K16943]
* 105539083: uncharacterized protein C17orf47 homolog [K16943]
